Organism: Pseudonocardia autotrophica NBRC 12743, genome GCF_003945385.1 (Actinomycetota); 5 of 7 orthologous groups of one pathway present.

- NrdD, Anaerobic ribonucleoside-triphosphate reductase (COG1328; EC 1.1.98.6): Pdca_RS30450 (WP_085910544.1, 996 aa)
  a ribonucleoside 5'-triphosphate + formate + H(+) = a 2'-deoxyribonucleoside 5'-triphosphate + CO2 + H2O
- Dcd, dCTP deaminase (COG0717; EC 3.5.4.13): Pdca_RS13915 (WP_170205950.1, 186 aa), Pdca_RS32910 (WP_085914601.1, 194 aa)
  dCTP + H2O + H(+) = dUTP + NH4(+)
- Dut, dUTP pyrophosphatase (dUTPase) (COG0756; EC 3.6.1.23): Pdca_RS14170 (WP_085914425.1, 171 aa)
  dUTP + H2O = dUMP + diphosphate + H(+)
- ThyX, Thymidylate synthase, FAD-dependent (COG1351; EC 2.1.1.148): Pdca_RS09835 (WP_085912528.1, 254 aa)
  dUMP + (6R)-5,10-methylene-5,6,7,8-tetrahydrofolate + NADPH + H(+) = dTMP + (6S)-5,6,7,8-tetrahydrofolate + NADP(+)
- Tmk, Thymidylate kinase (COG0125; EC 2.7.4.9): Pdca_RS27800 (WP_085912865.1, 216 aa), Pdca_RS32525 (WP_085914538.1, 659 aa)
  dTMP + ATP = dTDP + ADP
Not found in this genome: Dut2 (COG4508), ThyA (COG0207)

Pathway or system: Thymidylate biosynthesis.
